ATP-dependent chromatin remodeling - Hippoglossus stenolepis (Pacific halibut)
KEGG pathway hsp03082
Organism: Hippoglossus stenolepis (Pacific halibut) (Eukaryotes > Animals > Fishes > other Teleostei)
Genes are placed on KEGG's reference pathway by orthology. The organism may not use every step.
Class: Genetic Information Processing > Chromosome

Genes:
- pole3 (118110745): DNA polymerase epsilon subunit 3 [K02326; EC 2.7.7.7]
- ruvbl1 (118104795): ruvB-like 1 [K04499; EC 5.6.2.4]
- uchl5 (118121295): ubiquitin carboxyl-terminal hydrolase isozyme L5 [K05610; EC 3.4.19.12]
- 118114725: LOW QUALITY PROTEIN: actin, cytoplasmic [K05692]
- 118114726: actin, cytoplasmic [K05692]
- actb1 (118119294): actin, cytoplasmic 1 [K05692]
- actb2 (118124030): actin, cytoplasmic 2 [K05692]
- 124851089: actin, cytoplasmic [K05692]
- 118099622: histone deacetylase 2 isoform X1 [K06067; EC 3.5.1.98]
- 118116697: probable histone deacetylase 1-B [K06067; EC 3.5.1.98]
- hdac1 (118124811): histone deacetylase 1 [K06067; EC 3.5.1.98]
- 118100455: transformation/transcription domain-associated protein isoform X1 [K08874]
- yy1b (118099409): transcriptional repressor protein YY1b isoform X1 [K09201]
- yy1a (118116308): transcriptional repressor protein YY1a [K09201]
- 118104852: histone-binding protein RBBP7 isoform X1 [K10752]
- 118116140: histone-binding protein RBBP4 isoform X1 [K10752]
- rbbp4 (118124817): histone-binding protein RBBP4 [K10752]
- 118101611: histone H2A [K11251]
- 118102236: histone H2A.Z [K11251]
- 118103779: histone H2A [K11251]
- 118103895: LOW QUALITY PROTEIN: histone H2A [K11251]
- 118105814: late histone H2A.2.2 [K11251]
- 118114884: histone H2A.V [K11251]
- 118115872: histone H2A [K11251]
- 118116039: histone H2A [K11251]
- 118116040: histone H2A [K11251]
- 118116041: histone H2A [K11251]
- 118116042: histone H2A [K11251]
- 118116043: LOW QUALITY PROTEIN: histone H2A [K11251]
- 118116044: histone H2A [K11251]
- 118116045: histone H2A [K11251]
- 118116046: histone H2A [K11251]
- 118116047: histone H2A [K11251]
- 118116048: histone H2A [K11251]
- 118116049: histone H2A [K11251]
- 118116050: LOW QUALITY PROTEIN: histone H2A [K11251]
- 118116051: LOW QUALITY PROTEIN: histone H2A [K11251]
- 118116052: histone H2A [K11251]
- 118116053: LOW QUALITY PROTEIN: histone H2A [K11251]
- 118119017: core histone macro-H2A.2 [K11251]
- 118121962: histone H2A [K11251]
- 118121963: histone H2A [K11251]
- 118121979: histone H2A [K11251]
- 118122065: core histone macro-H2A.1 isoform X1 [K11251]
- 118122391: histone H2AX [K11251]
- 118122361: histone acetyltransferase KAT5 [K11304; EC 2.3.1.48]
- ing3 (118101546): inhibitor of growth protein 3 [K11319]
- ep400 (118115026): E1A-binding protein p400 isoform X1 [K11320; EC 5.6.2.-]
- brd8b (118112738): LOW QUALITY PROTEIN: bromodomain-containing protein 8 [K11321]
- 118121861: bromodomain-containing protein 8 isoform X1 [K11321]
- epc1a (118098477): enhancer of polycomb homolog 1 isoform X1 [K11322]
- 118117895: enhancer of polycomb homolog 1 isoform X1 [K11322]
- epc2 (118119823): enhancer of polycomb homolog 2 isoform X1 [K11322]
- dmap1 (118121434): DNA methyltransferase 1-associated protein 1 [K11324]
- ruvbl2 (118122627): ruvB-like 2 [K11338; EC 5.6.2.3]
- morf4l1 (118110164): mortality factor 4-like protein 1 [K11339]
- actl6a (118120795): actin-like protein 6A [K11340]
- yeats4 (118101339): YEATS domain-containing protein 4 isoform X1 [K11341]
- mrgbp (118111074): MRG/MORF4L-binding protein [K11343]
- meaf6 (118125240): chromatin modification-related protein MEAF6 isoform X1 [K11344]
- mbd2 (118125636): methyl-CpG-binding domain protein 2 [K11590]
- mbd3a (118118110): methyl-CpG-binding domain protein 3a [K11591]
- mbd3b (124854732): methyl-CpG-binding domain protein 3b isoform X1 [K11591]
- chd3 (118102767): chromodomain-helicase-DNA-binding protein 3 isoform X1 [K11642; EC 5.6.2.-]
- chd4b (118113151): chromodomain-helicase-DNA-binding protein 4 isoform X1 [K11643; EC 5.6.2.-]
- chd4a (118124572): chromodomain-helicase-DNA-binding protein 4a isoform X3 [K11643; EC 5.6.2.-]
- 118098066: transcription activator BRG1 isoform X2 [K11647; EC 5.6.2.-]
- smarca2 (118114863): probable global transcription activator SNF2L2 isoform X1 [K11647; EC 5.6.2.-]
- smarca4a (118123376): SWI/SNF related, matrix associated, actin dependent regulator of chromatin, subfamily a, member 4a isoform X1 [K11647; EC 5.6.2.-]
- smarcb1a (118115600): SWI/SNF-related matrix-associated actin-dependent regulator of chromatin subfamily B member 1-A [K11648]
- 118125616: SWI/SNF-related matrix-associated actin-dependent regulator of chromatin subfamily B member 1 [K11648]
- smarcc2 (118105329): SWI/SNF complex subunit SMARCC2 isoform X1 [K11649]
- smarcc1a (118113685): SWI/SNF complex subunit SMARCC1 isoform X1 [K11649]
- smarcc1b (118124563): SWI/SNF complex subunit SMARCC1b [K11649]
- smarcd3b (118098872): SWI/SNF-related matrix-associated actin-dependent regulator of chromatin subfamily D member 3b isoform X1 [K11650]
- smarcd2 (118100512): SWI/SNF-related matrix-associated actin-dependent regulator of chromatin subfamily D member 2 [K11650]
- smarcd1 (118103427): SWI/SNF-related matrix-associated actin-dependent regulator of chromatin subfamily D member 1 isoform X1 [K11650]
- 118117457: SWI/SNF-related matrix-associated actin-dependent regulator of chromatin subfamily E member 1 isoform X1 [K11651]
- 118123374: SWI/SNF-related matrix-associated actin-dependent regulator of chromatin subfamily E member 1 isoform X1 [K11651]
- 118099873: LOW QUALITY PROTEIN: AT-rich interactive domain-containing protein 1B [K11653]
- arid1aa (118113549): AT-rich interactive domain-containing protein 1A isoform X1 [K11653]
- 118116366: AT-rich interactive domain-containing protein 1B [K11653]
- arid1ab (118124916): AT-rich interactive domain-containing protein 1A isoform X1 [K11653]
- smarca5 (118120890): SWI/SNF-related matrix-associated actin-dependent regulator of chromatin subfamily A member 5 isoform X1 [K11654; EC 5.6.2.-]
- baz1a (118116300): bromodomain adjacent to zinc finger domain protein 1A isoform X1 [K11655]
- chrac1 (118125004): chromatin accessibility complex protein 1 [K11656]
- rsf1a (118105947): remodeling and spacing factor 1 [K11657]
- rsf1b.1 (118121802): LOW QUALITY PROTEIN: remodeling and spacing factor 1 [K11657]
- baz1b (118106155): tyrosine-protein kinase BAZ1B [K11658]
- mta3 (118100718): metastasis-associated protein MTA3 isoform X1 [K11660]
- mta2 (118102845): metastasis-associated protein MTA2 [K11660]
- mta1 (118116861): metastasis-associated protein MTA1 [K11660]
- 118100194: helicase SRCAP isoform X1 [K11661; EC 5.6.2.-]
- actr6 (118110052): actin-related protein 6 [K11662]
- znhit1 (118102943): zinc finger HIT domain-containing protein 1 [K11663]
- vps72a (118125224): vacuolar protein sorting 72 homolog a [K11664]
- ino80 (118099699): chromatin-remodeling ATPase INO80 isoform X7 [K11665; EC 5.6.2.-]
- ino80b (118102459): INO80 complex subunit B [K11666]
- ino80c (118114329): INO80 complex subunit C [K11667]
- ino80da (118119796): INO80 complex subunit D [K11668]
- ino80e (118113236): INO80 complex subunit E isoform X1 [K11669]
- tfpt (118113599): TCF3 fusion partner [K11670]
- nfrkb (118122407): nuclear factor related to kappa-B-binding protein [K11671]
- actr5 (118111606): actin-related protein 5 [K11672]
- actr8 (118111332): actin-related protein 8 [K11673]
- mcrs1 (118105388): microspherule protein 1 [K11674]
- brd7 (118106623): bromodomain-containing protein 7 isoform X1 [K11723]
- 118116125: nucleosome-remodeling factor subunit BPTF-like isoform X1 [K11728]
- pbrm1l (118104592): polybromo 1, like isoform X1 [K11757]
- 118105307: protein polybromo-1-like isoform X1 [K11757]
- arid2 (118101487): AT-rich interactive domain-containing protein 2 [K11765]
- dpf2l (118112161): D4, zinc and double PHD fingers family 2, like isoform X1 [K13196]
- dpf2 (118121940): zinc finger protein ubi-d4 isoform X1 [K13196]
- baz2a (118110831): LOW QUALITY PROTEIN: bromodomain adjacent to zinc finger domain protein 2A [K15224]
- 118110364: calcium-responsive transactivator isoform X1 [K15623]
- ss18 (118117688): protein SSXT isoform X2 [K15623]
- brd9 (118114073): bromodomain-containing protein 9 isoform X1 [K22184]
- phf10 (118103937): PHD finger protein 10 [K22197]
- dpf3 (118099649): zinc finger protein DPF3 isoform X1 [K22198]
- dpf1 (118106707): LOW QUALITY PROTEIN: zinc finger protein neuro-d4 [K22198]
- 118115984: zinc finger protein DPF3 isoform X1 [K22198]
- 118117784: transcriptional repressor p66 alpha isoform X1 [K23194]
- gatad2b (118124420): transcriptional repressor p66-beta isoform X1 [K23194]
- gatad2ab (124854668): GATA zinc finger domain containing 2Ab isoform X1 [K23194]
- phf6 (118112658): PHD finger protein 6 isoform X1 [K23310]
- zgc:92664 (118102810): chromatin complexes subunit BAP18 [K23406]
- 124854925: chromatin complexes subunit BAP18-like isoform X1 [K23406]
- bcl7bb (118106679): B-cell CLL/lymphoma 7 protein family member B-B [K25605]
- bcl7a (118125509): B-cell CLL/lymphoma 7 protein family member A [K25605]
- bicra (118105872): BRD4-interacting chromatin-remodeling complex-associated protein isoform X1 [K25612]
- bicral (118100527): BRD4-interacting chromatin-remodeling complex-associated protein-like [K25613]
- 118109018: cat eye syndrome critical region protein 2 homolog [K25830]
- baz2ba (118117315): bromodomain adjacent to zinc finger domain protein 2B isoform X1 [K26167]
- 118119862: bromodomain adjacent to zinc finger domain protein 2B isoform X1 [K26167]
- 118098081: cyclin-dependent kinase 2-associated protein 1 isoform X1 [K26454]
- cdk2ap2 (118120865): cyclin-dependent kinase 2-associated protein 2 [K26455]
